# Acarbose and validamycin biosynthesis - Dickeya aquatica
KEGG pathway daq00525
Organism: Dickeya aquatica (Prokaryotes > Bacteria > Enterobacteria > Dickeya)
Projected from a reference pathway through KEGG orthologs, so not all of it need apply to this organism.
Class: Metabolism > Biosynthesis of other secondary metabolites

Reactions
D-Glucose 1-phosphate => dTDP-glucose. dTTP + D-Glucose 1-phosphate <=> Diphosphate + dTDP-glucose (R02328, EC 2.7.7.24). Catalysed by glucose-1-phosphate thymidylyltransferase: rrfH (DAQ1742_00755).
dTDP-glucose => dTDP-4-oxo-6-deoxy-D-glucose. dTDP-glucose <=> dTDP-4-oxo-6-deoxy-D-glucose + H2O (R06513, EC 4.2.1.46). Catalysed by dTDP-glucose 4,6-dehydratase: rrfG (DAQ1742_00754).

Compounds on the reference map, across all species
D-Glucose 1-phosphate; dTDP-glucose; dTDP-4-amino-4,6-dideoxy-D-glucose; Acarbose; dTDP-4-oxo-6-deoxy-D-glucose; Validamycin A; 2-epi-5-epi-Valiolone; 2-epi-5-epi-Valiolone 7-phosphate; 5-epi-Valiolone 7-phosphate; 5-epi-Valiolone; 2-Keto-5-epi-valiolone; Valienone; Valienone 7-phosphate; Salbostatin; Cetoniacytone A; Validoxylamine A; alpha-D-Sedoheptulopyranose 7-phosphate; Acarbose 7IV-phosphate; 5-epi-Valiolol 7-phosphate; 1-epi-Valienol 7-phosphate; 1,7-Diphospho-1-epi-valienol; NDP-1-epi-valienol 7-phosphate; dTDP-acarviose-7-phosphate; 1-epi-Valienol 1-phosphate; NDP-1-epi-valienol; Salbostatin 6'-phosphate; Validamine 7-phosphate; Validone 7-phosphate; Validoxylamine A 7'-phosphate; 2-Amino-5-epi-valiolone; 2-Aminovalienone; Cetoniacytone B; Validamycin B; Valienol 1-phosphate; GDP-valienol; Valienol 7-phosphate

Related pathways
Pentose phosphate pathway; Amino sugar and nucleotide sugar metabolism
